5-phospho-alpha-D-ribose 1-diphosphate biosynthesis in Streptomyces pratensis ATCC 33331

Class: Metabolic intermediate biosynthesis. Proteins placed by automatic annotation (unreviewed entries).

Sub-pathway: 5-phospho-alpha-D-ribose 1-diphosphate from D-ribose 5-phosphate (route I)
Step 1 of 1: ribose-phosphate diphosphokinase (EC 2.7.6.1). Genes: prs (Sfla_3774, A0A8D3WHG8)
  D-ribose 5-phosphate + ATP = 5-phospho-alpha-D-ribose 1-diphosphate + AMP + H(+) [RHEA:15609]
